Isoleucine, leucine, valine biosynthesis in Paraurantiacibacter namhicola JCM 16345

Genome GCF_001687545.1 (Alphaproteobacteria); 11 of 11 orthologous groups present.

- IlvA, Threonine deaminase (COG1171; EC 4.3.1.19): A6F65_RS09475 (WP_067790443.1, 328 aa), A6F65_RS11290 (WP_067788817.1, 413 aa)
  L-threonine = 2-oxobutanoate + NH4(+)
- IlvB, Acetolactate synthase large subunit (COG0028; EC 2.2.1.6): A6F65_RS07855 (WP_067787511.1, 580 aa), A6F65_RS09580 (WP_067788185.1, 549 aa)
  2 pyruvate + H(+) = (2S)-2-acetolactate + CO2
- IlvH, Acetolactate synthase small subunit (COG0440; EC 2.2.1.6): A6F65_RS07850 (WP_067787508.1, 171 aa)
  2 pyruvate + H(+) = (2S)-2-acetolactate + CO2
- IlvC, Ketol-acid reductoisomerase (COG0059; EC 1.1.1.86): A6F65_RS07840 (WP_067787503.1, 344 aa)
  (1) (2R)-2,3-dihydroxy-3-methylbutanoate + NADP(+) = (2S)-2-acetolactate + NADPH + H(+). (2) (2R,3R)-2,3-dihydroxy-3-methylpentanoate + NADP(+) = (S)-2-ethyl-2-hydroxy-3-oxobutanoate + NADPH + H(+)
- IlvD, Dihydroxyacid dehydratase (COG0129; EC 4.2.1.9): A6F65_RS09115 (WP_067788016.1, 572 aa), A6F65_RS12045 (WP_067789273.1, 608 aa)
  (2R)-2,3-dihydroxy-3-methylbutanoate = 3-methyl-2-oxobutanoate + H2O
- LeuA, Isopropylmalate synthase (COG0119; EC 2.3.3.13): A6F65_RS00315 (WP_067784479.1, 306 aa), A6F65_RS07825 (WP_067787495.1, 558 aa)
  3-methyl-2-oxobutanoate + acetyl-CoA + H2O = (2S)-2-isopropylmalate + CoA + H(+)
- LeuC, 3-isopropylmalate dehydratase large subunit (COG0065; EC 4.2.1.33): A6F65_RS00305 (WP_067784473.1, 464 aa), A6F65_RS10900 (WP_067788652.1, 476 aa)
  (2R,3S)-3-isopropylmalate = (2S)-2-isopropylmalate
- LeuD, 3-isopropylmalate dehydratase small subunit (COG0066; EC 4.2.1.33): A6F65_RS00310 (WP_067784476.1, 202 aa), A6F65_RS10890 (WP_083989478.1, 200 aa)
  (2R,3S)-3-isopropylmalate = (2S)-2-isopropylmalate
- IlvE, Branched-chain amino acid aminotransferase (COG0115; EC 2.6.1.42): A6F65_RS03100 (WP_067785886.1, 599 aa), A6F65_RS06270 (WP_067786913.1, 358 aa)
  L-leucine + 2-oxoglutarate = 4-methyl-2-oxopentanoate + L-glutamate
- AspB, Alanine aminotransferase (COG0436; EC 2.6.1.2): A6F65_RS03095 (WP_067785884.1, 395 aa), A6F65_RS12255 (WP_067789373.1, 396 aa)
  L-alanine + 2-oxoglutarate = pyruvate + L-glutamate
- TyrB, Aromatic amino acid transferase (COG1448; EC 2.6.1.57): A6F65_RS04195 (WP_067786247.1, 391 aa)
  an aromatic L-alpha-amino acid + 2-oxoglutarate = an aromatic oxo-acid + L-glutamate
